Tricarboxylic acid cycle in Limibacillus halophilus

Class: Carbohydrate metabolism. Proteins placed by automatic annotation (unreviewed entries).

Sub-pathway: isocitrate from oxaloacetate
Step 1 of 2: citrate synthase (unknown stereospecificity) (EC 2.3.3.16); citrate (Si)-synthase (EC 2.3.3.1). Genes: FHR98_002186 (A0A839SW24)
  oxaloacetate + acetyl-CoA + H2O = citrate + CoA + H(+) [RHEA:16845]
Step 2 of 2: aconitate hydratase (EC 4.2.1.3). Genes: FHR98_002430 (A0A839STE8)
  citrate = D-threo-isocitrate [RHEA:10336]
Step 2 of 2: aconitate hydratase (EC 4.2.1.3); 2-methylisocitrate dehydratase (EC 4.2.1.99). Genes: FHR98_000286 (A0A839SMG8)
  citrate = D-threo-isocitrate [RHEA:10336]
  (2S,3R)-3-hydroxybutane-1,2,3-tricarboxylate = 2-methyl-cis-aconitate + H2O [RHEA:17941]

Sub-pathway: succinate from succinyl-CoA (ligase route)
Step 1 of 1: succinate--CoA ligase (ADP-forming) (EC 6.2.1.5); succinate--CoA ligase (GDP-forming) (EC 6.2.1.4). Genes: sucD (FHR98_002757, A0A839SUI8)
  succinate + ATP + CoA = succinyl-CoA + ADP + phosphate [RHEA:17661]
  GTP + succinate + CoA = succinyl-CoA + GDP + phosphate [RHEA:22120]
Step 1 of 1: succinate--CoA ligase (ADP-forming) (EC 6.2.1.5); succinate--CoA ligase (GDP-forming) (EC 6.2.1.4); malate--CoA ligase (EC 6.2.1.9). Genes: sucC (FHR98_002758, A0A839SVF4)
  succinate + ATP + CoA = succinyl-CoA + ADP + phosphate [RHEA:17661]
  GTP + succinate + CoA = succinyl-CoA + GDP + phosphate [RHEA:22120]
  (S)-malate + ATP + CoA = (S)-malyl-CoA + ADP + phosphate [RHEA:26193]

Sub-pathway: fumarate from succinate (eukaryal route)
Step 1 of 1: succinate dehydrogenase (EC 1.3.5.1). Genes: FHR98_000069 (A0A839SPL7), FHR98_000068 (A0A839SSC2)
  a quinone + succinate = fumarate + a quinol [RHEA:40523]

Sub-pathway: (S)-malate from fumarate
Step 1 of 1: fumarate hydratase (EC 4.2.1.2). Genes: fumC (FHR98_003252, A0A839SZ92)
  (S)-malate = fumarate + H2O [RHEA:12460]

Not placed at a step:
Other members. Genes: FHR98_000070 (A0A839SS11)
